Cysteine and methionine metabolism in Lactiplantibacillus argentoratensis DSM 16365
Subsystem of Lactobacillus plantarum subsp. argentoratensis DSM 16365 (Tjmoutinho/Lactobacillus), a genome-scale metabolic model of Lactiplantibacillus argentoratensis DSM 16365. It holds 18 reactions and 19 genes.
The model file names no subsystems; reactions are grouped by the subsystem or pathway that their identifiers have in BiGG, VMH, KEGG or MetaCyc, so a group may be only a fragment of its pathway.

1. acetyl-CoA:L-serine O-acetyltransferase, EC 2.3.1.30
   Acetyl-CoA + L-Serine => CoA + O-Acetyl-L-serine  (cytosol)
   Genes: 1423831_._3_._peg_._50

2. Methylthioadenosine methylthioribohydrolase, EC 3.2.2.16, 3.2.2.9
   H2O + 5-Methylthioadenosine <=> Adenine + 5-Methylthio-D-ribose  (cytosol)
   Genes: 1423831_._3_._peg_._593 and 1423831_._3_._peg_._593

3. S-Adenosyl-L-homocysteine homocysteinylribohydrolase, EC 3.2.2.9
   H2O + S-Adenosyl-homocysteine <=> Adenine + S-Ribosylhomocysteine  (cytosol)
   Genes: 1423831_._3_._peg_._593 and 1423831_._3_._peg_._593

4. L-Cysteine hydrogen-sulfide-lyase (deaminating; pyruvate-forming), EC 4.1.99.1, 4.4.1.1, 4.4.1.28
   H2O + L-Cysteine => NH3 + Pyruvate + H+ + H2S  (cytosol)
   Genes: 1423831_._3_._peg_._51

5. O4-succinyl-L-homoserine:hydrogen sulfide S-(3-amino-3-carboxypropyl)transferase, EC 2.5.1.-, 2.5.1.48
   H2S + O-Succinyl-L-homoserine => Succinate + Homocysteine  (cytosol)
   Genes: 1423831_._3_._peg_._1513

6. S-Adenosyl-L-methionine:L-homocysteine S-methyltransferase, EC 2.1.1.10
   S-Adenosyl-L-methionine + Homocysteine => S-Adenosyl-homocysteine + L-Methionine + H+  (cytosol)
   Genes: 1423831_._3_._peg_._848

7. S-Adenosyl-L-homocysteine hydrolase, EC 3.3.1.1
   H2O + S-Adenosyl-homocysteine <=> Homocysteine + Adenosine  (cytosol)
   Genes: 1423831_._3_._peg_._142

8. 5-Methyltetrahydropteroyltri-L-glutamate:L-homocysteine S-methyltransferase, EC 2.1.1.14
   Homocysteine + 5-Methyltetrahydropteroyltri-L-glutamate <=> L-Methionine + Tetrahydropteroyltri-L-glutamate  (cytosol)
   Genes: 1423831_._3_._peg_._2233 or 1423831_._3_._peg_._898

9. ATP:L-methionine S-adenosyltransferase, EC 2.5.1.6
   H2O + ATP + L-Methionine => Phosphate + PPi + S-Adenosyl-L-methionine + H+  (cytosol)
   Genes: 1423831_._3_._peg_._851

10. 2-keto-4-methylthiobutyrate transamination, EC 2.6.1.5, 2.6.1.57
   L-Glutamate + 4-methylthio 2-oxobutyrate <=> 2-Oxoglutarate + L-Methionine  (cytosol)
   Genes: 1423831_._3_._peg_._457

11. 5-Methyltetrahydrofolate:L-homocysteine S-methyltransferase, EC 2.1.1.13
   Homocysteine + 5-Methyltetrahydrofolate => L-Methionine + Tetrahydrofolate  (cytosol)

12. O-acetyl-L-homoserine:hydrogen sulfide S-(3-amino-3-carboxypropyl)transferase, EC 2.5.1.49, 4.2.99.10
   H2S + O-Acetyl-L-homoserine => Acetate + Homocysteine  (cytosol)
   Genes: 1423831_._3_._peg_._1513

13. O-Acetyl-L-homoserine succinate-lyase (adding cysteine), EC 2.5.1.48
   L-Cysteine + O-Acetyl-L-homoserine <=> Acetate + H+ + Cystathionine  (cytosol)
   Genes: 1423831_._3_._peg_._1860

14. Acetyl-CoA:L-homoserine O-acetyltransferase, EC 2.3.1.31
   Acetyl-CoA + L-Homoserine => CoA + O-Acetyl-L-homoserine  (cytosol)
   Genes: 1423831_._3_._peg_._805

15. O-acetyl-L-homoserine acetate-lyase (L-homocysteine forming)
   H2S2O3 + O-Acetyl-L-homoserine + trdrd => Acetate + H+ + Sulfite + Homocysteine + trdox  (cytosol)
   Genes: 1423831_._3_._peg_._1513

16. 3-Mercaptolactate:NAD+ oxidoreductase, EC 1.1.1.27
   NAD + 3-Mercaptolactate <=> NADH + H+ + Mercaptopyruvate  (cytosol)
   Genes: 1423831_._3_._peg_._175 or 1423831_._3_._peg_._1897 or 1423831_._3_._peg_._1947 or 1423831_._3_._peg_._2075 or 1423831_._3_._peg_._3062 or 1423831_._3_._peg_._815

17. Succinyl-CoA:L-homoserine O-succinyltransferase, EC 2.3.1.46
   Succinyl-CoA + L-Homoserine => CoA + O-Succinyl-L-homoserine  (cytosol)
   Genes: 1423831_._3_._peg_._1514

18. O-Succinyl-L-homoserine succinate-lyase (deaminating; 2-oxobutanoate-forming), EC 2.5.1.48, 4.3.1.-
   H2O + O-Succinyl-L-homoserine => NH3 + Succinate + H+ + 2-Oxobutyrate  (cytosol)
   Genes: 1423831_._3_._peg_._1860